AMP biosynthesis via salvage pathway in Trichinella nelsoni

Class: Purine metabolism. Proteins placed by automatic annotation (unreviewed entries).

Sub-pathway: AMP from adenosine
Step 1 of 1: adenosine kinase (EC 2.7.1.20). Genes: ADK2 (T07_10118, A0A0V0RML8)
  adenosine + ATP = AMP + ADP + H(+) [RHEA:20824]
